phosphatidylcholine acyl editing

Organism: Malus domestica
Source: MdomesticaCyc enzyme list, placed on PMN pathways by enzyme name (computationally predicted pathway/genome database)

Identifier: PWY-6803
Pathway class: Fatty Acid and Lipid Biosynthesis
Linked pathways: a long-chain fatty acyl-CoA -> diacylglycerol and triacylglycerol biosynthesis; an acyl-CoA -> diacylglycerol and triacylglycerol biosynthesis
Evidence in the reference record: computational

Summary (from the reference record of this pathway):
Triacyglycerols (TAG) from vegetable oils are a major source of essential fatty acids in human diet, namely polyunsaturated fatty acids (PUFA) linoleate (18:2) and linolenate (18:3). In oilseeds, TAG is synthesized via the Kennedy pathway, where the precursor diacylglycerol (DAG) is de novo synthesized from glycerol-3-phosphate. In addition to the Kennedy pathway, there are several other paths supplying DAG for TAG biosynthesis during seed development in plants [PMID 19329563]. They involve a reverse activity of CDP-choline:1,2-diacylglycerol cholinephosphotransferas, and/or a novel enzyme phosphatidylcholine:diacylglycerol cholinephosphotransferase. Since further desaturation of 18:1 to form 18:2 and 18:3 occurs mainly in phosphatidylcholine (PC), these alternative paths can provide PC-derived DAG species which are enriched in PUFA for TAG synthesis. Further more, an acyl editing (acyl exchange) mechanism also exists that can further enrich PUFA in oilseed TAG [PMID 19329563]. Acyl exchange between acyl-CoA and PC has been detected in a number of plant species including microsomal preparations of developing safflower cotyledons [PMID 6497849] and developing soybean embryos [PMID 19329563]. Further experiments are required to reveal whether a reverse activity of acyl-CoA:lysophosphatidylcholine acyltransferase (LPCAT, 2.3.1.23) or a phospholipase A (3.1.1.4, 3.1.1.32), or both are involved in acyl-CoA and lysophosphatidylcholine generation [PMID 19329563]. In either case, PC-derived acyl-CoAs, which are rich in PUFA, can feed into the Kennedy pathway for TAG synthesis. Lysophosphatidylcholines can be converted back to PC to replenish the PC pool by the forward reaction of 2.3.1.23. In addition, in the forward reaction de novo synthesized acyl-CoAs can be incorporated into PC.

Reactions in order:
1. a phosphatidylcholine + H2O => a 1-lysophosphatidylcholine + a fatty acid + H+ (EC 3.1.1.32; PHOSPHOLIPASE-A1-RXN)
   enzyme: phospholipase A1, encoded by MD02G1100300, MD02G1213100, MD04G1032700, MD04G1049800, MD04G1058700, MD04G1247600, MD05G1040100, MD05G1163900, MD05G1205500, MD05G1252800, MD05G1277700, MD05G1277800, MD05G1277900, MD05G1278000, MD05G1278100, MD05G1278200, MD05G1342900, MD06G1050100, MD06G1118600, MD07G1109300, MD08G1108000, MD10G1046100, MD10G1192500, MD10G1233900, MD10G1282800, MD10G1317800, MD11G1004600, MD12G1262800, MD13G1097200, MD13G1172600, MD13G1206800, MD14G1126700, MD15G1088500, MD15G1223200, MD16G1098200, MD16G1174000, MD16G1208100, MD17G1265600, MD17G1265700, MD00G1191600, MD00G1191700
2. a phosphatidylcholine + H2O => a 2-lysophosphatidylcholine + a fatty acid + H+ (EC 3.1.1.4; PHOSPHOLIPASE-A2-RXN)
   enzyme: phosphatidylcholine sn-2 acylhydrolase, encoded by MD01G1108800, MD02G1073600, MD02G1100300, MD02G1169600, MD03G1165500, MD03G1264100, MD05G1040100, MD06G1118600, MD07G1175100, MD10G1046100, MD11G1099400, MD11G1099600, MD11G1284700, MD13G1206800, MD13G1235500, MD14G1126700, MD15G1203100, MD15G1223200, MD16G1208100, MD16G1240200, MD00G1045100
3. a phosphatidylcholine + coenzyme A <=> an acyl-CoA + a 2-lysophosphatidylcholine (EC 2.3.1.23; 2.3.1.23-RXN)
   enzyme: 1-acylglycerophosphocholine O-acyltransferase, encoded by MD02G1106200, MD04G1067300, MD04G1200600, MD05G1192400, MD06G1073000, MD12G1213100, MD15G1226000
   follows step 1
4. a long-chain fatty acid + coenzyme A + ATP => a long-chain fatty acyl-CoA + diphosphate + AMP (EC 6.2.1.3; RXN-7904)
   enzyme: Very long-chain acyl-CoA synthetase, encoded by MD02G1279200, MD05G1070800, MD06G1106100, MD08G1163100, MD09G1129700, MD09G1208800, MD09G1286100, MD10G1085200, MD10G1085400, MD13G1120400, MD13G1188800, MD14G1102200, MD14G1128200, MD15G1349800, MD16G1120400, MD16G1120500, MD16G1189300, MD17G1118500, MD17G1190300
   follows step 2, 1

Genes (80): MD02G1100300, MD02G1213100, MD04G1032700, MD04G1049800, MD04G1058700, MD04G1247600, MD05G1040100, MD05G1163900, MD05G1205500, MD05G1252800, MD05G1277700, MD05G1277800, MD05G1277900, MD05G1278000, MD05G1278100, MD05G1278200, MD05G1342900, MD06G1050100, MD06G1118600, MD07G1109300, MD08G1108000, MD10G1046100, MD10G1192500, MD10G1233900, MD10G1282800, MD10G1317800, MD11G1004600, MD12G1262800, MD13G1097200, MD13G1172600, MD13G1206800, MD14G1126700, MD15G1088500, MD15G1223200, MD16G1098200, MD16G1174000, MD16G1208100, MD17G1265600, MD17G1265700, MD00G1191600, MD00G1191700, MD01G1108800, MD02G1073600, MD02G1169600, MD03G1165500, MD03G1264100, MD07G1175100, MD11G1099400, MD11G1099600, MD11G1284700, MD13G1235500, MD15G1203100, MD16G1240200, MD00G1045100, MD02G1106200, MD04G1067300, MD04G1200600, MD05G1192400, MD06G1073000, MD12G1213100, MD15G1226000, MD02G1279200, MD05G1070800, MD06G1106100, MD08G1163100, MD09G1129700, MD09G1208800, MD09G1286100, MD10G1085200, MD10G1085400, MD13G1120400, MD13G1188800, MD14G1102200, MD14G1128200, MD15G1349800, MD16G1120400, MD16G1120500, MD16G1189300, MD17G1118500, MD17G1190300
